Pathway: Serotonergic synapse - Desmodus rotundus (common vampire bat)
KEGG pathway dro04726
Organism: Desmodus rotundus (common vampire bat) (Eukaryotes > Animals > Mammals > Chiroptera)
The steps and any description are KEGG's general ones. This genome's genes are matched to them by orthology.
Class: Organismal Systems > Nervous system

Serotonin (5-Hydroxytryptamine, 5-HT) is a monoamine neurotransmitter that plays important roles in physiological functions such as learning and memory, emotion, sleep, pain, motor function and endocrine secretion, as well as in pathological states including abnormal mood and cognition. Once released from presynaptic axonal terminals, 5-HT binds to receptors, which have been divided into 7 subfamilies on the basis of conserved structures and signaling mechanisms. These families include the ionotropic 5-HT3 receptors and G-protein-coupled 5-HT receptors, the 5-HT1 (Gi /Go -coupled), 5-HT2(Gq-coupled), 5-HT4/6/7 (Gs-coupled) and 5-HT5 receptors. Presynaptically localized 5-HT1B receptors are thought to be the autoreceptors that suppress excess 5-HT release. 5-HT's actions are terminated by transporter- mediated reuptake into neurons, leading to catabolism by monoamine oxidase.

[Interactions and regulation (reference wiring, genes placed by orthology)]
* Calcium cation activates TRPC1.
* Serotonin activates HTR2B/HTR2C/HTR2A.
* HTR2B/HTR2C/HTR2A activates 112300359 [GNAQ].
* 112300359 [GNAQ] activates PLCB4 group (PLCB4, PLCB1, PLCB2, PLCB3).
* PLCB4 group activates D-myo-Inositol 1,4,5-trisphosphate.
* D-myo-Inositol 1,4,5-trisphosphate activates ITPR1/ITPR2/ITPR3.
* Serotonin activates HTR3C group (HTR3C, HTR3B, HTR3A, 112305107 [HTR3], 112309402 [HTR3]), HTR4/HTR6/HTR7, HTR1E group (HTR1E, HTR1D, HTR1F, HTR1B, HTR1A) and HTR5A/112313052 [HTR5].
* HTR2B/HTR2C/HTR2A activates CACNA1C group (CACNA1C, CACNA1D, CACNA1F, CACNA1S).
* 112300359 [GNAQ] activates PLA2G4A group (PLA2G4A, PLA2G4D, PLA2G4E, PLA2G4F).
* HTR5A/112313052 [HTR5] activates GNAI1 group (GNAI1, GNAI2, GNAI3, GNAO1, GNB1, GNB2, GNB3, GNB4, GNB5, GNG2, GNG3, GNG4, GNG5, GNG7, GNG8, GNG11, GNG14, GNG12, GNG13, GNGT1, GNGT2).
* GNAI1 group activates PLCB4 group and KCNJ3 group (KCNJ3, KCNJ6, KCNJ9, KCNJ5, 112322196 [KCNJ3]).
* GNAI1 group inhibits CACNA1A/CACNA1B and ADCY5.
* HTR1E group activates GNAI1 group.
* HTR4/HTR6/HTR7 activates GNAS/112303827 [GNAS].
* GNAS/112303827 [GNAS] activates ADCY5.
* Diacylglycerol activates PRKCA/PRKCB/PRKCG.
* Calcium cation activates PRKCA/PRKCB/PRKCG.
* PTGS1/PTGS2 indirectly inhibits ADCY5.
* PRKCA/PRKCB/PRKCG inhibits CASP3.
* Calcium cation indirectly activates HRAS group (HRAS, KRAS, NRAS, 112304041 [KRAS]) and DUSP1.
* DUSP1 inhibits MAPK1/MAPK3 by dephosphorylation.
* MAPK1/MAPK3 activates PRKCA/PRKCB/PRKCG.
* HRAS group activates ARAF/BRAF/RAF1.
* ARAF/BRAF/RAF1 activates MAP2K1.
* MAP2K1 activates MAPK1/MAPK3 by phosphorylation.
* RAPGEF3 activates 3',5'-Cyclic AMP.
* 3',5'-Cyclic AMP activates PRKACA/PRKACB.

[Genes]
* MAOA (112322414): amine oxidase [flavin-containing] A-like [K00274; EC 1.4.3.4]
* MAOB (112322431): amine oxidase [flavin-containing] B [K00274; EC 1.4.3.4]
* ALOX12 (112308919): arachidonate 12-lipoxygenase, 12S-type isoform X1 [K00458; EC 1.13.11.31]
* ALOX15 (112308861): LOW QUALITY PROTEIN: arachidonate 15-lipoxygenase [K00460; EC 1.13.11.33]
* ALOX5 (112305481): arachidonate 5-lipoxygenase [K00461; EC 1.13.11.34]
* TPH1 (112303363): tryptophan 5-hydroxylase 1 [K00502; EC 1.14.16.4]
* TPH2 (112319064): tryptophan 5-hydroxylase 2 [K00502; EC 1.14.16.4]
* PTGS1 (112306427): prostaglandin G/H synthase 1 [K00509; EC 1.14.99.1]
* DDC (112307000): aromatic-L-amino-acid decarboxylase [K01593; EC 4.1.1.28, 4.1.1.105]
* CASP3 (112306749): caspase-3 isoform X1 [K02187; EC 3.4.22.56]
* PRKCA (112316515): protein kinase C alpha type [K02677; EC 2.7.11.13]
* HRAS (112317099): GTPase HRas isoform X1 [K02833]
* HTR1E (112297427): 5-hydroxytryptamine receptor 1E [K04153]
* HTR1D (112299479): 5-hydroxytryptamine receptor 1D [K04153]
* HTR1F (112302625): 5-hydroxytryptamine receptor 1F [K04153]
* HTR1B (112319335): 5-hydroxytryptamine receptor 1B [K04153]
* HTR1A (112321127): 5-hydroxytryptamine receptor 1A [K04153]
* HTR2B (112307665): 5-hydroxytryptamine receptor 2B [K04157]
* HTR2C (112308251): LOW QUALITY PROTEIN: 5-hydroxytryptamine receptor 2C [K04157]
* HTR2A (112313639): 5-hydroxytryptamine receptor 2A [K04157]
* HTR4 (112319624): 5-hydroxytryptamine receptor 4 isoform X1 [K04160]
* HTR5A (112308350): 5-hydroxytryptamine receptor 5A [K04161]
* 112313052: 5-hydroxytryptamine receptor 5 [K04161]
* HTR6 (112298991): 5-hydroxytryptamine receptor 6 [K04162]
* HTR7 (112307367): 5-hydroxytryptamine receptor 7 [K04163]
* CACNA1A (112301443): voltage-dependent P/Q-type calcium channel subunit alpha-1A [K04344]
* PRKACA (112301523): cAMP-dependent protein kinase catalytic subunit alpha [K04345; EC 2.7.11.11]
* PRKACB (112309395): cAMP-dependent protein kinase catalytic subunit beta [K04345; EC 2.7.11.11]
* GNG14 (112301587): LOW QUALITY PROTEIN: putative guanine nucleotide-binding protein G(I)/G(S)/G(O) subunit gamma-14 [K04347]
* GNG12 (112309207): guanine nucleotide-binding protein G(I)/G(S)/G(O) subunit gamma-12 [K04347]
* BRAF (112299790): serine/threonine-protein kinase B-raf [K04365; EC 2.7.11.1]
* RAF1 (112301126): RAF proto-oncogene serine/threonine-protein kinase isoform X1 [K04366; EC 2.7.11.1]
* MAP2K1 (112311345): dual specificity mitogen-activated protein kinase kinase 1 [K04368; EC 2.7.12.2]
* MAPK1 (112301746): mitogen-activated protein kinase 1 [K04371; EC 2.7.11.24]
* MAPK3 (112304801): mitogen-activated protein kinase 3 [K04371; EC 2.7.11.24]
* APP (112306663): amyloid-beta A4 protein isoform X1 [K04520]
* GNAO1 (112296672): guanine nucleotide-binding protein G(o) subunit alpha isoform X1 [K04534]
* GNB1 (112299038): guanine nucleotide-binding protein G(I)/G(S)/G(T) subunit beta-1 isoform X1 [K04536]
* GNB2 (112314848): guanine nucleotide-binding protein G(I)/G(S)/G(T) subunit beta-2 [K04537]
* GNB4 (112307690): guanine nucleotide-binding protein subunit beta-4 [K04538]
* GNB5 (112311263): guanine nucleotide-binding protein subunit beta-5 isoform X1 [K04539]
* GNG3 (112317210): guanine nucleotide-binding protein G(I)/G(S)/G(O) subunit gamma-3 [K04540]
* GNG4 (112306067): guanine nucleotide-binding protein G(I)/G(S)/G(O) subunit gamma-4 [K04541]
* GNG5 (112309348): guanine nucleotide-binding protein G(I)/G(S)/G(O) subunit gamma-5 [K04542]
* GNG7 (112312610): guanine nucleotide-binding protein G(I)/G(S)/G(O) subunit gamma-7 [K04543]
* GNG8 (112312956): guanine nucleotide-binding protein G(I)/G(S)/G(O) subunit gamma-8 [K04544]
* GNG11 (112319855): guanine nucleotide-binding protein G(I)/G(S)/G(O) subunit gamma-11 [K04546]
* GNG13 (112298501): guanine nucleotide-binding protein G(I)/G(S)/G(O) subunit gamma-13 [K04547]
* GNGT1 (112319891): guanine nucleotide-binding protein G(T) subunit gamma-T1 [K04548]
* GNGT2 (112316579): guanine nucleotide-binding protein G(I)/G(S)/G(O) subunit gamma-T2 [K04549]
* GNAI1 (112303430): guanine nucleotide-binding protein G(i) subunit alpha-1 [K04630]
* GNAI2 (112309828): guanine nucleotide-binding protein G(i) subunit alpha-2 [K04630]
* GNAI3 (112313520): guanine nucleotide-binding protein G(k) subunit alpha [K04630]
* GNAS (112303826): guanine nucleotide-binding protein G(s) subunit alpha isoforms XLas isoform X1 [K04632]
* 112303827: neuroendocrine secretory protein 55-like [K04632]
* 112300359: guanine nucleotide-binding protein G(q) subunit alpha [K04634]
* 112305107: 5-hydroxytryptamine receptor 3 [K04819]
* HTR3C (112305114): 5-hydroxytryptamine receptor 3 [K04819]
* 112309402: 5-hydroxytryptamine receptor 3 [K04819]
* HTR3B (112314242): 5-hydroxytryptamine receptor 3 [K04819]
* HTR3A (112314389): 5-hydroxytryptamine receptor 3 [K04819]
* CACNA1B (112306604): voltage-dependent N-type calcium channel subunit alpha-1B [K04849]
* CACNA1C (112309331): voltage-dependent L-type calcium channel subunit alpha-1C isoform X1 [K04850]
* CACNA1D (112301160): voltage-dependent L-type calcium channel subunit alpha-1D isoform X1 [K04851]
* CACNA1F (112322357): voltage-dependent L-type calcium channel subunit alpha-1F [K04853]
* CACNA1S (112318756): voltage-dependent L-type calcium channel subunit alpha-1S [K04857]
* KCND2 (112299874): potassium voltage-gated channel Shal-related subfamily D member 2 [K04892]
* KCNN2 (112307200): small conductance calcium-activated potassium channel protein 2 isoform X1 [K04943]
* ITPR1 (112309625): inositol 1,4,5-trisphosphate receptor type 1 [K04958]
* ITPR2 (112318382): LOW QUALITY PROTEIN: inositol 1,4,5-trisphosphate receptor type 2 [K04959]
* ITPR3 (112302101): inositol 1,4,5-trisphosphate receptor type 3 [K04960]
* TRPC1 (112300993): short transient receptor potential channel 1 [K04964]
* 112322196: G protein-activated inward rectifier potassium channel 1-like [K04997]
* KCNJ3 (112322197): G protein-activated inward rectifier potassium channel 1 [K04997]
* KCNJ5 (112301883): G protein-activated inward rectifier potassium channel 4 [K04999]
* KCNJ6 (112308814): G protein-activated inward rectifier potassium channel 2 [K05000]
* KCNJ9 (112317723): G protein-activated inward rectifier potassium channel 3 [K05002]
* 112307086: LOW QUALITY PROTEIN: sodium-dependent serotonin transporter-like [K05037]
* SLC6A4 (112308608): sodium-dependent serotonin transporter [K05037]
* GABRB3 (112305999): gamma-aminobutyric acid receptor subunit beta-3 isoform X1 [K05181]
* GABRB1 (112316830): gamma-aminobutyric acid receptor subunit beta-1 isoform X1 [K05181]
* GABRB2 (112319617): gamma-aminobutyric acid receptor subunit beta-2 isoform X1 [K05181]
* PLCB4 (112304122): 1-phosphatidylinositol 4,5-bisphosphate phosphodiesterase beta-4 isoform X1 [K05858; EC 3.1.4.11]
* PLCB1 (112304255): 1-phosphatidylinositol 4,5-bisphosphate phosphodiesterase beta-1 isoform X1 [K05858; EC 3.1.4.11]
* PLCB2 (112311437): 1-phosphatidylinositol 4,5-bisphosphate phosphodiesterase beta-2 isoform X1 [K05858; EC 3.1.4.11]
* PLCB3 (112317151): 1-phosphatidylinositol 4,5-bisphosphate phosphodiesterase beta-3 [K05858; EC 3.1.4.11]
* 112300219: cytochrome P450 2C23-like [K07413; EC 1.14.14.1]
* 112321792: cytochrome P450 2D14 [K07414; EC 1.14.14.1]
* 112314510: cytochrome P450 4X1-like [K07428; EC 1.14.14.1]
* 112314512: cytochrome P450 4X1 [K07428; EC 1.14.14.1]
* GNB3 (112321762): guanine nucleotide-binding protein G(I)/G(S)/G(T) subunit beta-3 isoform X1 [K07825]
* GNG2 (112311848): guanine nucleotide-binding protein G(I)/G(S)/G(O) subunit gamma-2 [K07826]
* 112304041: GTPase KRas [K07827]
* KRAS (112318275): LOW QUALITY PROTEIN: GTPase KRas [K07827]
* NRAS (112313707): GTPase NRas [K07828]
* RAPGEF3 (112318292): rap guanine nucleotide exchange factor 3 isoform X1 [K08014]
* ALOX12B (112308751): arachidonate 12-lipoxygenase (R-type) [K08021; EC 1.13.11.-]
* ADCY5 (112320488): adenylate cyclase type 5 [K08045; EC 4.6.1.1]
* SLC18A2 (112300293): synaptic vesicular amine transporter [K08155]
* SLC18A1 (112305205): chromaffin granule amine transporter isoform X1 [K08155]
* ARAF (112322484): serine/threonine-protein kinase A-Raf [K08845; EC 2.7.11.1]
* PTGS2 (112296707): prostaglandin G/H synthase 2 [K11987; EC 1.14.99.1]
* PLA2G4A (112296687): cytosolic phospholipase A2 isoform X1 [K16342; EC 3.1.1.4]
* PLA2G4D (112311060): cytosolic phospholipase A2 delta [K16342; EC 3.1.1.4]
* PLA2G4E (112311538): cytosolic phospholipase A2 epsilon [K16342; EC 3.1.1.4]
* PLA2G4F (112311539): cytosolic phospholipase A2 zeta [K16342; EC 3.1.1.4]
* PRKCB (112304830): protein kinase C beta type [K19662; EC 2.7.11.13]
* PRKCG (112321262): protein kinase C gamma type [K19663; EC 2.7.11.13]
* DUSP1 (112319677): dual specificity protein phosphatase 1 isoform X1 [K21278; EC 3.1.3.16, 3.1.3.48]
